Organism: Asparagus officinalis
Source: MapMan bin assignment (PLAZA 5.0)

E3 ubiquitin protein ligase (11):
evm.TU.AsparagusV1_07.2718.V1.1, evm.TU.AsparagusV1_05.144.V1.1, evm.TU.AsparagusV1_07.427.V1.1, evm.TU.AsparagusV1_05.1086.V1.1, evm.TU.AsparagusV1_03.656.V1.1, evm.TU.AsparagusV1_03.1082.V1.1, evm.TU.AsparagusV1_01.1696.V1.1, evm.TU.AsparagusV1_02.2084.V1.1, evm.TU.AsparagusV1_05.2514.V1.1, evm.TU.AsparagusV1_04.1341.V1.1, evm.TU.AsparagusV1_07.3613.V1.1

E2 ubiquitin-conjugating protein (3):
evm.TU.AsparagusV1_02.247.V1.1, evm.TU.AsparagusV1_05.83.V1.1, evm.TU.AsparagusV1_07.1574.V1.1

Activator protein (2):
evm.TU.AsparagusV1_02.119.V1.1, evm.TU.AsparagusV1_04.2421.V1.1

Activator protein (5):
evm.TU.AsparagusV1_01.1710.V1.1, evm.TU.AsparagusV1_02.1325.V1.1, evm.TU.AsparagusV1_02.1329.V1.1, evm.TU.AsparagusV1_02.1595.V1.1, evm.TU.AsparagusV1_04.1026.V1.1

Regulatory protein (2):
evm.TU.AsparagusV1_01.3332.V1.1 evm.TU.AsparagusV1_Unassigned.837.V1.1

MapMan bin: Cell cycle organisation > mitosis and meiosis > metaphase to anaphase transition > Anaphase-Promoting Complex/Cyclosome (APC/C)-dependent ubiquitination
Identifier: 13.3.3.1
Parent bin: Cell cycle organisation > mitosis and meiosis > metaphase to anaphase transition
Child terms with annotated genes: Cell cycle organisation > mitosis and meiosis > metaphase to anaphase transition > Anaphase-Promoting Complex/Cyclosome (APC/C)-dependent ubiquitination > APC/C E3 ubiquitin protein ligase complex (11); Cell cycle organisation > mitosis and meiosis > metaphase to anaphase transition > Anaphase-Promoting Complex/Cyclosome (APC/C)-dependent ubiquitination > E2 ubiquitin-conjugating protein (3); Cell cycle organisation > mitosis and meiosis > metaphase to anaphase transition > Anaphase-Promoting Complex/Cyclosome (APC/C)-dependent ubiquitination > activator protein (FZR) (2); Cell cycle organisation > mitosis and meiosis > metaphase to anaphase transition > Anaphase-Promoting Complex/Cyclosome (APC/C)-dependent ubiquitination > activator protein (CDC20) (5); Cell cycle organisation > mitosis and meiosis > metaphase to anaphase transition > Anaphase-Promoting Complex/Cyclosome (APC/C)-dependent ubiquitination > regulatory protein (OSD1/UVI4) (2)
